Nucleotide interconversion in Enterorhabdus mucosicola DSM 19490
Subsystem of AGORA2 Enterorhabdus mucosicola DSM 19490, a genome-scale metabolic model of Enterorhabdus mucosicola DSM 19490, version 2.01. It holds 34 reactions and 16 genes.

1. Adenylate Kinase (ADK1), EC 2.7.4.3
   AMP + ATP ⇌ 2 ADP  (cytosol)
   Genes: G503_RS0101755

2. Adenylosuccinate Synthase (ADSS), EC 6.3.4.4
   L-aspartate + GTP + IMP → N6-(1,2-Dicarboxyethyl)-AMP + GDP + 2 proton + hydrogenphosphate  (cytosol)
   Genes: G503_RS0111610

3. 3, 5-Bisphosphate Nucleotidase (BPNT), EC 3.1.3.7, 3.1.3.97
   Water + adenosine 3,5-bismonophosphate(4-) → AMP + hydrogenphosphate  (cytosol)

4. Cytidylate Kinase (CMP) (CYTK1), EC 2.7.4.14, 2.7.4.25
   ATP + CMP ⇌ ADP + CDP  (cytosol)
   Genes: G503_RS0107970

5. Nucleoside-Diphosphate Kinase (ATP:CDP) (NDPK3), EC 2.7.4.6
   ATP + CDP ⇌ ADP + CTP  (cytosol)
   Genes: G503_RS0107675

6. ribonucleoside-triphosphate reductase (CTP) (RNTR3), EC 1.17.4.2
   CTP + Reduced thioredoxin → dCTP + Water + Oxidized thioredoxin  (cytosol)
   Genes: G503_RS0110100 or G503_RS0111200

7. Nucleoside-Diphosphate Kinase (ATP:dCDP) (NDPK7), EC 2.7.4.6
   ATP + dCDP ⇌ ADP + dCTP  (cytosol)
   Genes: G503_RS0107675

8. Cytidylate Kinase (dCMP) (CYTK2), EC 2.7.4.13, 2.7.4.14, 2.7.4.25
   ATP + dCMP ⇌ ADP + dCDP  (cytosol)
   Genes: G503_RS0107970

9. Deoxyguanylate Kinase (dGMP:ATP) (DGK1), EC 2.7.4.12, 2.7.4.13, 2.7.4.8
   ATP + dGMP ⇌ ADP + dGDP  (cytosol)
   Genes: G503_RS0102110

10. Nucleoside-Diphosphate Kinase (ATP:dGDP) (NDPK5), EC 2.7.4.6
   ATP + dGDP ⇌ ADP + dGTP  (cytosol)
   Genes: G503_RS0107675

11. Nucleoside triphosphate tripolyhydrolase (NTPTP1), EC 3.1.5.1
   dGTP + Water → Deoxyguanosine + triphosphate(5-)  (cytosol)
   Genes: G503_RS0101975 or G503_RS0105395

12. adenylate kinase (Inorganic triphosphate) (ADK2), EC 2.7.4.3
   AMP + triphosphate(5-) ⇌ ADP + Diphosphate  (cytosol)
   Genes: G503_RS0101755

13. DTMP Kinase (DTMPK), EC 2.7.4.12, 2.7.4.13, 2.7.4.9
   ATP + dTMP → ADP + dTDP  (cytosol)
   Genes: G503_RS14580

14. Nucleoside-Diphosphate Kinase (ATP:dTDP) (NDPK4), EC 2.7.4.6
   ATP + dTDP ⇌ ADP + dTTP  (cytosol)
   Genes: G503_RS0107675

15. Deoxyuridine Phosphorylase (DURIPP), EC 2.4.2.1, 2.4.2.2, 2.4.2.3, 2.4.2.4
   Deoxyuridine + hydrogenphosphate ⇌ 2-Deoxy-D-ribose 1-phosphate + uracil  (cytosol)
   Genes: G503_RS0101905

16. IMP Dehydrogenase (IMPD), EC 1.1.1.205
   Water + IMP + Nicotinamide adenine dinucleotide → proton + Nicotinamide adenine dinucleotide - reduced + Xanthosine 5-phosphate  (cytosol)
   Genes: G503_RS0106775

17. GMP Synthase (GMPS2), EC 6.3.5.2
   ATP + L-glutamine + Water + Xanthosine 5-phosphate → AMP + L-glutamate + GMP + 2 proton + Diphosphate  (cytosol)
   Genes: G503_RS12905 or G503_RS0107205

18. Guanylate Kinase (GMP:ATP) (GK1), EC 2.7.4.8
   ATP + GMP ⇌ ADP + GDP  (cytosol)
   Genes: G503_RS0102110

19. guanylate kinase (GMPdATP) (GK2), EC 2.7.4.8
   dATP + GMP ⇌ dADP + GDP  (cytosol)
   Genes: G503_RS0102110

20. Nucleoside-Diphosphate Kinase (ATP:dADP) (NDPK8), EC 2.7.4.6
   ATP + dADP ⇌ ADP + dATP  (cytosol)
   Genes: G503_RS0107675

21. ATP:AMP Phosphotransferase Ec:2.7.4.11 (r0345)
   ATP + dAMP(2-) ⇌ ADP + dADP  (cytosol)
   Genes: G503_RS0101755

22. Nucleoside-Diphosphate Kinase (ATP:GDP) (NDPK1), EC 2.7.4.6
   ATP + GDP ⇌ ADP + GTP  (cytosol)
   Genes: G503_RS0107675

23. Nucleoside-Diphosphate Kinase (ATP:UDP) (NDPK2), EC 2.7.4.6
   ATP + UDP ⇌ ADP + UTP  (cytosol)
   Genes: G503_RS0107675

24. CTP Synthase (NH3) (CTPS1), EC 6.3.4.2
   ATP + Ammonium + UTP → ADP + CTP + 2 proton + hydrogenphosphate  (cytosol)
   Genes: G503_RS0109715

25. ribonucleoside-triphosphate reductase (UTP) (RNTR4), EC 1.17.4.2
   Reduced thioredoxin + UTP → dUTP + Water + Oxidized thioredoxin  (cytosol)
   Genes: G503_RS0111200 or G503_RS0110100

26. Nucleoside-Diphosphate Kinase (ATP:dUDP) (NDPK6), EC 2.7.4.6
   ATP + dUDP ⇌ ADP + dUTP  (cytosol)
   Genes: G503_RS0107675

27. Purine-Nucleoside Phosphorylase (Adenosine) (PUNP1), EC 2.4.2.1
   Adenosine + hydrogenphosphate ⇌ Adenine + alpha-D-Ribose 1-phosphate  (cytosol)
   Genes: G503_RS0101905

28. adenine deaminase (ADD), EC 3.5.4.2
   Adenine + Water + proton → Hypoxanthine + Ammonium  (cytosol)
   Genes: G503_RS0106275

29. Purine-Nucleoside Phosphorylase (Xanthosine) (PUNP7), EC 2.4.2.-, 2.4.2.1
   hydrogenphosphate + xanthosine ⇌ alpha-D-Ribose 1-phosphate + Xanthine  (cytosol)
   Genes: G503_RS0101905

30. ribonucleoside-triphosphate reductase (ATP) (RNTR1), EC 1.17.4.2
   ATP + Reduced thioredoxin → dATP + Water + Oxidized thioredoxin  (cytosol)
   Genes: G503_RS0110100 or G503_RS0111200

31. ribonucleoside-triphosphate reductase (GTP) (RNTR2), EC 1.17.4.2
   GTP + Reduced thioredoxin → dGTP + Water + Oxidized thioredoxin  (cytosol)
   Genes: G503_RS0111200 or G503_RS0110100

32. UMP Kinase (UMPK), EC 2.7.4.14, 2.7.4.22, 2.7.4.4
   ATP + UMP ⇌ ADP + UDP  (cytosol)

33. ITPcytidine 5-phosphotransferase (CYTDK3), EC 2.7.4.14
   Cytidine + ITP(3-) → CMP + proton + IDP(3-)  (cytosol)
   Genes: G503_RS0107970

34. Nucleoside-Diphosphate Kinase (ATP:IDP) (NDPK9), EC 2.7.4.6
   ATP + IDP(3-) ⇌ ADP + ITP(3-)  (cytosol)
   Genes: G503_RS0107675